Paraburkholderia_fungorum_MAG_03_testmultiplegenomes (TheMEMOLab/SalmonMicrobialGenomeAtlas_SMGA): Reactions with no subsystem
Organism: Paraburkholderia fungorum
22 reactions and 52 genes.

reaction | equation | compartment | EC | gene rule | PMID
ATPS4r: ATP synthase (four protons for one ATP) | ADP [cytosol] + 4 H+ [extracellular space] + phosphate [cytosol] ⇌ ATP [cytosol] + H2O [cytosol] + 3 H+ [cytosol] | several | 3.6.3.14 | Paraburkholderia_fungorum_MAG_03__testmultiplegenomes.RAST.CDS.2899 or Paraburkholderia_fungorum_MAG_03__testmultiplegenomes.RAST.CDS.2898 or (Paraburkholderia_fungorum_MAG_03__testmultiplegenomes.RAST.CDS.2902 and Paraburkholderia_fungorum_MAG_03__testmultiplegenomes.RAST.CDS.2896 and Paraburkholderia_fungorum_MAG_03__testmultiplegenomes.RAST.CDS.2904 and Paraburkholderia_fungorum_MAG_03__testmultiplegenomes.RAST.CDS.2901 and Paraburkholderia_fungorum_MAG_03__testmultiplegenomes.RAST.CDS.2903 and Paraburkholderia_fungorum_MAG_03__testmultiplegenomes.RAST.CDS.2900) or Paraburkholderia_fungorum_MAG_03__testmultiplegenomes.RAST.CDS.2897 | -
CYO1b: cytochrome-c oxidase (2 protons) | 2 Ferrocytochrome C + 2 H+ + 0.5 O2 → 2 Ferricytochrome c + H2O | cytosol | - | (Paraburkholderia_fungorum_MAG_03__testmultiplegenomes.RAST.CDS.4963 or Paraburkholderia_fungorum_MAG_03__testmultiplegenomes.RAST.CDS.642) or (Paraburkholderia_fungorum_MAG_03__testmultiplegenomes.RAST.CDS.4958 or Paraburkholderia_fungorum_MAG_03__testmultiplegenomes.RAST.CDS.644 or Paraburkholderia_fungorum_MAG_03__testmultiplegenomes.RAST.CDS.643) or (Paraburkholderia_fungorum_MAG_03__testmultiplegenomes.RAST.CDS.643 or Paraburkholderia_fungorum_MAG_03__testmultiplegenomes.RAST.CDS.4962) | -
CYOO3: cytochrome-c oxidase (H+/e- = 2) | 2 Ferrocytochrome C [cytosol] + 6 H+ [cytosol] + 0.5 O2 [cytosol] → 2 Ferricytochrome c [cytosol] + H2O [cytosol] + 4 H+ [extracellular space] | several | 1.9.3.1 | (Paraburkholderia_fungorum_MAG_03__testmultiplegenomes.RAST.CDS.643 or Paraburkholderia_fungorum_MAG_03__testmultiplegenomes.RAST.CDS.644 or Paraburkholderia_fungorum_MAG_03__testmultiplegenomes.RAST.CDS.4958) and (Paraburkholderia_fungorum_MAG_03__testmultiplegenomes.RAST.CDS.4962 or Paraburkholderia_fungorum_MAG_03__testmultiplegenomes.RAST.CDS.643) and (Paraburkholderia_fungorum_MAG_03__testmultiplegenomes.RAST.CDS.642 or Paraburkholderia_fungorum_MAG_03__testmultiplegenomes.RAST.CDS.4963) | -
FDH2: formate dehydrogenase (quinone-8: 2 protons) | Formate [cytosol] + 3 H+ [cytosol] + Ubiquinone-8 [cytosol] → CO2 [cytosol] + 2 H+ [extracellular space] + Ubiquinol-8 [cytosol] | several | 1.2.2.1 | Paraburkholderia_fungorum_MAG_03__testmultiplegenomes.RAST.CDS.45 | -
FDMO: FMNH2-dependent monooxygenase | Reduced FMN + Isethionic acid + O2 → FMN + glycolaldehyde + H2O + H+ + Sulfite | cytosol | 1.14.14.5 | Paraburkholderia_fungorum_MAG_03__testmultiplegenomes.RAST.CDS.5391 | -
bio1 | 0.00280616 10-Formyltetrahydrofolate + 0.00280616 2-Demethylmenaquinone 8 + 0.00280616 5-Methyltetrahydrofolate + 0.00280616 acyl carrier protein + 0.0250106 Peptidoglycan polymer (n subunits) + 0.00280616 Adenosylcobalamin + 0.427934 L-alanine + 0.00280616 S-Adenosyl-L-methionine + 0.246697 L-arginine + 0.200831 L-asparagine + 0.200831 L-aspartate + 40.1102 ATP + 0.00280616 Biotin + 0.00280616 calcium(2+) + 0.00280616 Chloride + 0.0311453 cardiolipin (tetraoctadecanoyl, n-C18:0) + 0.00280616 CoA + 0.00280616 Co2+ + 0.0250106 core oligosaccharide lipid A + 0.0841036 CTP + 0.00280616 Cu2+ + 0.0761465 L-cysteine + 0.0121422 dATP + 0.0198952 dCTP + 0.0198952 dGTP + DNA replication + 0.0121422 dTTP + 0.00280616 FAD + 0.00280616 Fe2+ + 0.00280616 Fe3+ + 0.00280616 FMN + 0.219088 L-glutamine + 0.219088 L-glutamate + 0.50987 Glycine + 0.00280616 Reduced glutathione + 0.135407 GTP + 35.5403 H2O + 0.0792636 L-histidine + 0.241799 L-isoleucine + 0.00280616 potassium + 0.375389 L-leucine + 0.285438 L-lysine + 0.127801 L-methionine + 0.00280616 magnesium + 0.00280616 Mn2+ + 0.00280616 Menaquinone 8 + 0.00280616 NAD+ + 0.00280616 NADP+ + 0.0311453 phosphatidylethanolamine (dioctadecanoyl, n-C18:0) + 0.0311453 Phosphatidylglycerol (dioctadecanoyl, n-C18:0) + 0.154519 L-phenylalanine + 0.00280616 Protoheme + 0.184355 L-proline + Protein biosynthesis + 0.00280616 Putrescine + 0.00280616 Pyridoxal 5-phosphate + 0.00280616 Ubiquinone-8 + 0.00280616 Riboflavin + RNA transcription + 0.179456 L-serine + 0.00280616 Siroheme + 0.00280616 sulfate + 0.00280616 Spermidine + 0.00280616 5,6,7,8-Tetrahydrofolate + 0.00280616 Thiamine diphosphate + 0.211073 L-threonine + 0.0472019 L-tryptophan + 0.120677 L-tyrosine + 0.00280616 UDP-N-acetyl-alpha-D-glucosamine(2-) + 0.0250106 Undecaprenyl diphosphate + 0.0908319 UTP + 0.352233 L-valine + 0.00280616 Zinc → 0.0250106 Peptidoglycan polymer (n-1 subunits) + 40 ADP + 0.00280616 apoprotein + Produced biomass + 0.00280616 Cobinamide + 0.00280616 5,6-Dimethylbenzimidazole + 40 H+ + 39.9972 phosphate + 0.484593 Diphosphate | cytosol | - | - | -
FDMO2: FMNH2-dependent monooxygenase (methanesulfonate) | Reduced FMN + methanesulfonate + O2 → formaldehyde + FMN + H2O + H+ + Sulfite | cytosol | 1.14.14.34, 1.14.14.5, 1.14.14. | Paraburkholderia_fungorum_MAG_03__testmultiplegenomes.RAST.CDS.5391 | -
FDMO3: FMNH2-dependent monooxygenase (ethanesulfonate) | ethanesulfonate + Reduced FMN + O2 → Acetaldehyde + FMN + H2O + H+ + Sulfite | cytosol | - | Paraburkholderia_fungorum_MAG_03__testmultiplegenomes.RAST.CDS.5391 | -
FDMO4: FMNH2-dependent monooxygenase (butanesulfonate) | butanesulfonate + Reduced FMN + O2 → Butanal + FMN + H2O + H+ + Sulfite | cytosol | 1.14.14.5 | Paraburkholderia_fungorum_MAG_03__testmultiplegenomes.RAST.CDS.5391 | -
FDMO6: FMNH2-dependent monooxygenase (sulfoacetate) | Reduced FMN + O2 + sulfoacetate → FMN + glyoxylate + H2O + H+ + Sulfite | cytosol | - | Paraburkholderia_fungorum_MAG_03__testmultiplegenomes.RAST.CDS.5391 | -
FE2DHi: Fe2 NAD oxidoreductase irreversible | 2 Fe3+ + NADH → 2 Fe2+ + H+ + NAD+ | cytosol | - | - | -
FRDOr: ferredoxin oxidoreductase | Reduced ferredoxin + NADP+ ⇌ Oxidized ferredoxin + H+ + NADPH | cytosol | - | Paraburkholderia_fungorum_MAG_03__testmultiplegenomes.RAST.CDS.3716 | -
HYD1: hydrogenase (ubiquinone-8: 2 protons) | Hydrogen [cytosol] + 2 H+ [cytosol] + Ubiquinone-8 [cytosol] → 2 H+ [extracellular space] + Ubiquinol-8 [cytosol] | several | - | Paraburkholderia_fungorum_MAG_03__testmultiplegenomes.RAST.CDS.1238 and (Paraburkholderia_fungorum_MAG_03__testmultiplegenomes.RAST.CDS.468 or Paraburkholderia_fungorum_MAG_03__testmultiplegenomes.RAST.CDS.4939 or Paraburkholderia_fungorum_MAG_03__testmultiplegenomes.RAST.CDS.5536 or Paraburkholderia_fungorum_MAG_03__testmultiplegenomes.RAST.CDS.2494) | -
NADH5: NADH dehydrogenase (ubiquinone-8 ) | H+ + NADH + Ubiquinone-8 → NAD+ + Ubiquinol-8 | cytosol | - | Paraburkholderia_fungorum_MAG_03__testmultiplegenomes.RAST.CDS.4013 or (Paraburkholderia_fungorum_MAG_03__testmultiplegenomes.RAST.CDS.2543 or Paraburkholderia_fungorum_MAG_03__testmultiplegenomes.RAST.CDS.6496 or Paraburkholderia_fungorum_MAG_03__testmultiplegenomes.RAST.CDS.5281 or Paraburkholderia_fungorum_MAG_03__testmultiplegenomes.RAST.CDS.5234) or (Paraburkholderia_fungorum_MAG_03__testmultiplegenomes.RAST.CDS.2051 or Paraburkholderia_fungorum_MAG_03__testmultiplegenomes.RAST.CDS.91 or Paraburkholderia_fungorum_MAG_03__testmultiplegenomes.RAST.CDS.6731) | -
NADH6: NADH dehydrogenase (ubiquinone-8 & 3.5 protons) | 4.5 H+ [cytosol] + NADH [cytosol] + Ubiquinone-8 [cytosol] → 3.5 H+ [extracellular space] + NAD+ [cytosol] + Ubiquinol-8 [cytosol] | several | 1.6.5.3 | Paraburkholderia_fungorum_MAG_03__testmultiplegenomes.RAST.CDS.2037 and Paraburkholderia_fungorum_MAG_03__testmultiplegenomes.RAST.CDS.2048 and Paraburkholderia_fungorum_MAG_03__testmultiplegenomes.RAST.CDS.2040 and Paraburkholderia_fungorum_MAG_03__testmultiplegenomes.RAST.CDS.2035 and Paraburkholderia_fungorum_MAG_03__testmultiplegenomes.RAST.CDS.2039 and Paraburkholderia_fungorum_MAG_03__testmultiplegenomes.RAST.CDS.2044 and Paraburkholderia_fungorum_MAG_03__testmultiplegenomes.RAST.CDS.2046 and Paraburkholderia_fungorum_MAG_03__testmultiplegenomes.RAST.CDS.2045 and Paraburkholderia_fungorum_MAG_03__testmultiplegenomes.RAST.CDS.2041 and Paraburkholderia_fungorum_MAG_03__testmultiplegenomes.RAST.CDS.2038 and Paraburkholderia_fungorum_MAG_03__testmultiplegenomes.RAST.CDS.2043 and Paraburkholderia_fungorum_MAG_03__testmultiplegenomes.RAST.CDS.2042 and (Paraburkholderia_fungorum_MAG_03__testmultiplegenomes.RAST.CDS.1402 or Paraburkholderia_fungorum_MAG_03__testmultiplegenomes.RAST.CDS.2036) and Paraburkholderia_fungorum_MAG_03__testmultiplegenomes.RAST.CDS.2047 | -
NADH9: NADH dehydrogenase (demethylmenaquinone-8 & 0 protons) | 2-Demethylmenaquinone 8 + H+ + NADH → 2-Demethylmenaquinol 8 + NAD+ | cytosol | - | Paraburkholderia_fungorum_MAG_03__testmultiplegenomes.RAST.CDS.6496 or Paraburkholderia_fungorum_MAG_03__testmultiplegenomes.RAST.CDS.5234 or Paraburkholderia_fungorum_MAG_03__testmultiplegenomes.RAST.CDS.2543 or Paraburkholderia_fungorum_MAG_03__testmultiplegenomes.RAST.CDS.5281 | -
NO3R1: Nitrate reductase (Ubiquinol-8) | 2 H+ [cytosol] + Nitrate [cytosol] + Ubiquinol-8 [cytosol] → H2O [cytosol] + 2 H+ [extracellular space] + Nitrite [cytosol] + Ubiquinone-8 [cytosol] | several | - | Paraburkholderia_fungorum_MAG_03__testmultiplegenomes.RAST.CDS.2678 and Paraburkholderia_fungorum_MAG_03__testmultiplegenomes.RAST.CDS.2675 and Paraburkholderia_fungorum_MAG_03__testmultiplegenomes.RAST.CDS.2677 and Paraburkholderia_fungorum_MAG_03__testmultiplegenomes.RAST.CDS.2676 | -
PEPM: phosphoenolpyruvate mutase | Phosphoenolpyruvate ⇌ 3-Phosphonopyruvate | cytosol | - | Paraburkholderia_fungorum_MAG_03__testmultiplegenomes.RAST.CDS.1089 | -
PPK2: polyphosphate kinase | ATP + Diphosphate → ADP + triphosphate(5-) | cytosol | - | Paraburkholderia_fungorum_MAG_03__testmultiplegenomes.RAST.CDS.3198 | -
PPKr: polyphosphate kinase | ATP + phosphate ⇌ ADP + Diphosphate | cytosol | - | Paraburkholderia_fungorum_MAG_03__testmultiplegenomes.RAST.CDS.3198 | -
NADH10: NADH dehydrogenase (menaquinone-8 & 0 protons) | H+ + Menaquinone 8 + NADH → Menaquinol 8 + NAD+ | cytosol | - | Paraburkholderia_fungorum_MAG_03__testmultiplegenomes.RAST.CDS.5281 or Paraburkholderia_fungorum_MAG_03__testmultiplegenomes.RAST.CDS.6496 or Paraburkholderia_fungorum_MAG_03__testmultiplegenomes.RAST.CDS.2543 or Paraburkholderia_fungorum_MAG_03__testmultiplegenomes.RAST.CDS.5234 | -
NO3R2: Nitrate reductase (Menaquinol-8) | 2 H+ [cytosol] + Menaquinol 8 [cytosol] + Nitrate [cytosol] → H2O [cytosol] + 2 H+ [extracellular space] + Menaquinone 8 [cytosol] + Nitrite [cytosol] | several | - | Paraburkholderia_fungorum_MAG_03__testmultiplegenomes.RAST.CDS.2676 and Paraburkholderia_fungorum_MAG_03__testmultiplegenomes.RAST.CDS.2677 and Paraburkholderia_fungorum_MAG_03__testmultiplegenomes.RAST.CDS.2675 and Paraburkholderia_fungorum_MAG_03__testmultiplegenomes.RAST.CDS.2678 | -

Genes: Paraburkholderia_fungorum_MAG_03__testmultiplegenomes.RAST.CDS.2899, Paraburkholderia_fungorum_MAG_03__testmultiplegenomes.RAST.CDS.2898, Paraburkholderia_fungorum_MAG_03__testmultiplegenomes.RAST.CDS.2902, Paraburkholderia_fungorum_MAG_03__testmultiplegenomes.RAST.CDS.2896, Paraburkholderia_fungorum_MAG_03__testmultiplegenomes.RAST.CDS.2904, Paraburkholderia_fungorum_MAG_03__testmultiplegenomes.RAST.CDS.2901, Paraburkholderia_fungorum_MAG_03__testmultiplegenomes.RAST.CDS.2903, Paraburkholderia_fungorum_MAG_03__testmultiplegenomes.RAST.CDS.2900, Paraburkholderia_fungorum_MAG_03__testmultiplegenomes.RAST.CDS.2897, Paraburkholderia_fungorum_MAG_03__testmultiplegenomes.RAST.CDS.4963, Paraburkholderia_fungorum_MAG_03__testmultiplegenomes.RAST.CDS.642, Paraburkholderia_fungorum_MAG_03__testmultiplegenomes.RAST.CDS.4958, Paraburkholderia_fungorum_MAG_03__testmultiplegenomes.RAST.CDS.644, Paraburkholderia_fungorum_MAG_03__testmultiplegenomes.RAST.CDS.643, Paraburkholderia_fungorum_MAG_03__testmultiplegenomes.RAST.CDS.4962, Paraburkholderia_fungorum_MAG_03__testmultiplegenomes.RAST.CDS.45, Paraburkholderia_fungorum_MAG_03__testmultiplegenomes.RAST.CDS.5391, Paraburkholderia_fungorum_MAG_03__testmultiplegenomes.RAST.CDS.3716, Paraburkholderia_fungorum_MAG_03__testmultiplegenomes.RAST.CDS.1238, Paraburkholderia_fungorum_MAG_03__testmultiplegenomes.RAST.CDS.468, Paraburkholderia_fungorum_MAG_03__testmultiplegenomes.RAST.CDS.4939, Paraburkholderia_fungorum_MAG_03__testmultiplegenomes.RAST.CDS.5536, Paraburkholderia_fungorum_MAG_03__testmultiplegenomes.RAST.CDS.2494, Paraburkholderia_fungorum_MAG_03__testmultiplegenomes.RAST.CDS.5281, Paraburkholderia_fungorum_MAG_03__testmultiplegenomes.RAST.CDS.6496, Paraburkholderia_fungorum_MAG_03__testmultiplegenomes.RAST.CDS.2543, Paraburkholderia_fungorum_MAG_03__testmultiplegenomes.RAST.CDS.5234, Paraburkholderia_fungorum_MAG_03__testmultiplegenomes.RAST.CDS.4013, Paraburkholderia_fungorum_MAG_03__testmultiplegenomes.RAST.CDS.2051, Paraburkholderia_fungorum_MAG_03__testmultiplegenomes.RAST.CDS.91, Paraburkholderia_fungorum_MAG_03__testmultiplegenomes.RAST.CDS.6731, Paraburkholderia_fungorum_MAG_03__testmultiplegenomes.RAST.CDS.2037, Paraburkholderia_fungorum_MAG_03__testmultiplegenomes.RAST.CDS.2048, Paraburkholderia_fungorum_MAG_03__testmultiplegenomes.RAST.CDS.2040, Paraburkholderia_fungorum_MAG_03__testmultiplegenomes.RAST.CDS.2035, Paraburkholderia_fungorum_MAG_03__testmultiplegenomes.RAST.CDS.2039, Paraburkholderia_fungorum_MAG_03__testmultiplegenomes.RAST.CDS.2044, Paraburkholderia_fungorum_MAG_03__testmultiplegenomes.RAST.CDS.2046, Paraburkholderia_fungorum_MAG_03__testmultiplegenomes.RAST.CDS.2045, Paraburkholderia_fungorum_MAG_03__testmultiplegenomes.RAST.CDS.2041, Paraburkholderia_fungorum_MAG_03__testmultiplegenomes.RAST.CDS.2038, Paraburkholderia_fungorum_MAG_03__testmultiplegenomes.RAST.CDS.2043, Paraburkholderia_fungorum_MAG_03__testmultiplegenomes.RAST.CDS.2042, Paraburkholderia_fungorum_MAG_03__testmultiplegenomes.RAST.CDS.1402, Paraburkholderia_fungorum_MAG_03__testmultiplegenomes.RAST.CDS.2036, Paraburkholderia_fungorum_MAG_03__testmultiplegenomes.RAST.CDS.2047, Paraburkholderia_fungorum_MAG_03__testmultiplegenomes.RAST.CDS.2678, Paraburkholderia_fungorum_MAG_03__testmultiplegenomes.RAST.CDS.2675, Paraburkholderia_fungorum_MAG_03__testmultiplegenomes.RAST.CDS.2677, Paraburkholderia_fungorum_MAG_03__testmultiplegenomes.RAST.CDS.2676, Paraburkholderia_fungorum_MAG_03__testmultiplegenomes.RAST.CDS.1089, Paraburkholderia_fungorum_MAG_03__testmultiplegenomes.RAST.CDS.3198